A KEGG organism pathway
Organism: Macaca mulatta (rhesus monkey) (Eukaryotes > Animals > Mammals > Primates)
Projected from a reference pathway through KEGG orthologs, so not all of it need apply to this organism.

Interactions and regulation (reference wiring, genes placed by orthology):
  Key: -> activation, -| inhibition, => induced expression, =| repressed expression, --- binding, -+- dissociation, ..> indirect effect, -/- lost interaction, ... state change.
  KIT -> PIK3CA group (PIK3CA, PIK3CD, PIK3CB, PIK3R1, PIK3R3, PIK3R2); GRB2; STAT3/STAT5A/STAT5B
  GRB2 -> SOS2/SOS1
  SOS2/SOS1 -> HRAS/KRAS/NRAS
  HRAS/KRAS/NRAS -> PIK3CA group; BRAF/RAF1/ARAF
  PIK3CA group is linked to AKT1/AKT2/AKT3 via Phosphatidylinositol-3,4,5-trisphosphate
  AKT1/AKT2/AKT3 -> CHUK/IKBKB/IKBKG; MTOR (phosphorylation)
  AKT1/AKT2/AKT3 -| BAD (phosphorylation)
  CHUK/IKBKB/IKBKG ..> NFKB1/RELA
  MTOR -> RPS6KB1/RPS6KB2
  MTOR -| EIF4EBP1
  BRAF/RAF1/ARAF -> MAP2K1/MAP2K2 (phosphorylation)
  MAP2K1/MAP2K2 -> MAPK1/MAPK3 (phosphorylation)
  STAT3/STAT5A/STAT5B => PIM1; PIM2
  FLT3/114669851 [FLT3] -> PIK3CA group; GRB2; STAT3/STAT5A/STAT5B
  FLT3/114669851 [FLT3] -| CEBPA; SPI1
  SPI1 -/- CD14; ITGAM; FCGR1A
  CEBPA -/- PER2
  NRAS -> PIK3CA group; BRAF/RAF1/ARAF
  KRAS -> PIK3CA group; BRAF/RAF1/ARAF
  RUNX1 -/- CSF1R; MPO; CSF2; IL3
  RUNX1/RUNX1T1 -| CEBPA; SPI1
  RUNX1/RUNX1T1 => JUP
  JUP => CCND1; MYC; PPARD
  JUP --- TCF7 group (TCF7, TCF7L1, TCF7L2, LEF1)
  SPI1 -/- CSF1R
  RARA/PML => CCNA1/CCNA2; JUP; RARA/ZBTB16; MYC
  RARA/PML -| SPI1
  RARA/PML =| CEBPE; BCL2A1
  RARA/ZBTB16 => CCNA1/CCNA2; JUP
  RARA/ZBTB16 =| DUSP6

Genes:
  MTOR (106992736): serine/threonine-protein kinase mTOR [K07203; EC 2.7.11.1]
  114669851: receptor-type tyrosine-protein kinase FLT3 [K05092; EC 2.7.10.1]
  PIM1 (114677751): LOW QUALITY PROTEIN: serine/threonine-protein kinase pim-1 [K04702; EC 2.7.11.1]
  STAT3 (574128): signal transducer and activator of transcription 3 isoform X1 [K04692]
  STAT5A (574129): signal transducer and activator of transcription 5A isoform 2 [K11223]
  CCND1 (574320): G1/S-specific cyclin-D1 [K04503]
  CSF2 (574371): granulocyte-macrophage colony-stimulating factor precursor [K05427]
  BRAF (693554): serine/threonine-protein kinase B-raf isoform X1 [K04365; EC 2.7.11.1]
  CCNA1 (693797): cyclin-A1 isoform X3 [K06627]
  TCF7L1 (694560): transcription factor 7-like 1 isoform X2 [K04490]
  MYC (694626): myc proto-oncogene protein [K04377]
  RAF1 (694725): RAF proto-oncogene serine/threonine-protein kinase [K04366; EC 2.7.11.1]
  ZBTB16 (695064): zinc finger and BTB domain-containing protein 16 [K10055]
  LEF1 (695776): lymphoid enhancer-binding factor 1 isoform X3 [K04492]
  PER2 (696476): period circadian protein homolog 2 isoform X2 [K02633]
  RUNX1 (696749): runt-related transcription factor 1 [K08367]
  KIT (696759): mast/stem cell growth factor receptor Kit precursor [K05091; EC 2.7.10.1]
  RUNX1T1 (696934): protein CBFA2T1 isoform X2 [K10053]
  CD14 (697482): monocyte differentiation antigen CD14 precursor [K04391]
  AKT1 (697747): RAC-alpha serine/threonine-protein kinase [K04456; EC 2.7.11.1]
  MAPK1 (698569): mitogen-activated protein kinase 1 [K04371; EC 2.7.11.24]
  HRAS (698830): GTPase HRas [K02833]
  PIK3R1 (698996): phosphatidylinositol 3-kinase regulatory subunit alpha [K02649]
  RARA (700206): retinoic acid receptor alpha isoform X2 [K08527]
  PML (700379): protein PML [K10054; EC 2.3.2.-]
  AKT2 (700591): RAC-beta serine/threonine-protein kinase [K04456; EC 2.7.11.1]
  IKBKG (701237): NF-kappa-B essential modulator isoform X1 [K07210]
  TCF7L2 (701759): transcription factor 7-like 2 isoform X9 [K04491]
  GRB2 (702041): growth factor receptor-bound protein 2 [K04364]
  EIF4EBP1 (703628): eukaryotic translation initiation factor 4E-binding protein 1 [K07205]
  IKBKB (704683): inhibitor of nuclear factor kappa-B kinase subunit beta [K07209; EC 2.7.11.10]
  SOS2 (705601): son of sevenless homolog 2 [K03099]
  IL3 (706946): interleukin-3 precursor [K04736]
  ARAF (707169): serine/threonine-protein kinase A-Raf [K08845; EC 2.7.11.1]
  CCNA2 (707259): cyclin-A2 [K06627]
  PIK3R3 (707310): phosphatidylinositol 3-kinase regulatory subunit gamma [K02649]
  JUP (707769): junction plakoglobin [K10056]
  KRAS (707977): GTPase KRas [K07827]
  DUSP6 (708907): dual specificity protein phosphatase 6 [K21946; EC 3.1.3.16, 3.1.3.48]
  MAPK3 (708938): mitogen-activated protein kinase 3 isoform X1 [K04371; EC 2.7.11.24]
  NRAS (709089): GTPase NRas [K07828]
  CHUK (709511): inhibitor of nuclear factor kappa-B kinase subunit alpha isoform X3 [K04467; EC 2.7.11.10]
  STAT5B (709760): signal transducer and activator of transcription 5B isoform X1 [K11224]
  PIK3CA (709959): phosphatidylinositol 4,5-bisphosphate 3-kinase catalytic subunit alpha isoform [K00922; EC 2.7.1.153]
  TCF7 (710234): transcription factor 7 isoform X3 [K02620]
  NFKB1 (710324): nuclear factor NF-kappa-B p105 subunit [K02580]
  MAP2K1 (710415): dual specificity mitogen-activated protein kinase kinase 1 [K04368; EC 2.7.12.2]
  PIK3CD (710552): phosphatidylinositol 4,5-bisphosphate 3-kinase catalytic subunit delta isoform isoform X1 [K00922; EC 2.7.1.153]
  CSF1R (711512): macrophage colony-stimulating factor 1 receptor [K05090; EC 2.7.10.1]
  PIM2 (711844): serine/threonine-protein kinase pim-2 [K08806; EC 2.7.11.1]
  RPS6KB1 (711979): ribosomal protein S6 kinase beta-1 isoform X1 [K04688; EC 2.7.11.1]
  SPI1 (712010): transcription factor PU.1 isoform X3 [K09438]
  BCL2A1 (712571): bcl-2-related protein A1 [K02162]
  CEBPE (713442): CCAAT/enhancer-binding protein epsilon [K10051]
  SOS1 (713777): son of sevenless homolog 1 isoform X1 [K03099]
  MPO (714246): myeloperoxidase isoform X1 [K10789; EC 1.11.2.2]
  FCGR1A (714664): high affinity immunoglobulin gamma Fc receptor I precursor [K06498]
  AKT3 (714717): RAC-gamma serine/threonine-protein kinase [K04456; EC 2.7.11.1]
  ITGAM (714832): integrin alpha-M isoform X3 [K06461]
  RELA (715919): transcription factor p65 isoform X1 [K04735]
  PIK3CB (716098): phosphatidylinositol 4,5-bisphosphate 3-kinase catalytic subunit beta isoform isoform X1 [K00922; EC 2.7.1.153]
  CEBPA (717153): CCAAT/enhancer-binding protein alpha [K09055]
  BAD (717740): bcl2-associated agonist of cell death [K02158]
  PPARD (718861): peroxisome proliferator-activated receptor delta isoform X1 [K04504]
  PIM1 (719232): serine/threonine-protein kinase pim-1 [K04702; EC 2.7.11.1]
  PIK3R2 (719367): phosphatidylinositol 3-kinase regulatory subunit beta [K02649]
  FLT3 (721712): LOW QUALITY PROTEIN: receptor-type tyrosine-protein kinase FLT3 [K05092; EC 2.7.10.1]
  RPS6KB2 (721731): ribosomal protein S6 kinase beta-2 isoform X2 [K04688; EC 2.7.11.1]
  MAP2K2 (721821): dual specificity mitogen-activated protein kinase kinase 2 isoform X1 [K04369; EC 2.7.12.2]

Compounds on the reference map, across all species:
Phosphatidylinositol-3,4,5-trisphosphate

The pathway described above: Acute myeloid leukemia - Macaca mulatta (rhesus monkey)
KEGG pathway mcc05221
Class: Human Diseases > Cancer: specific types

Acute myeloid leukemia (AML) is a disease that is characterized by uncontrolled proliferation of clonal neoplastic cells and accumulation in the bone marrow of blasts with an impaired differentiation program. AML accounts for approximately 80% of all adult leukemias and remains the most common cause of leukemia death. Two major types of genetic events have been described that are crucial for leukemic transformation. A proposed necessary first event is disordered cell growth and upregulation of cell survival genes. The most common of these activating events were observed in the RTK Flt3, in N-Ras and K-Ras, in Kit, and sporadically in other RTKs. Alterations in myeloid transcription factors governing hematopoietic differentiation provide second necessary event for leukemogenesis. Transcription factor fusion proteins such as AML-ETO, PML-RARalpha or PLZF-RARalpha block myeloid cell differentiation by repressing target genes. In other cases, the transcription factors themselves are mutated.

Diseases:
  Acute myeloid leukemia (H00003)

Related pathways:
  MAPK signaling pathway; Cell cycle; mTOR signaling pathway; PI3K-Akt signaling pathway; Apoptosis; JAK-STAT signaling pathway; Hematopoietic cell lineage

References:
  Steffen B et al. The molecular pathogenesis of acute myeloid leukemia. Crit Rev Oncol Hematol 56:195-221 (2005) doi:10.1016/j.critrevonc.2004.10.012
  Tenen DG. Disruption of differentiation in human cancer: AML shows the way. Nat Rev Cancer 3:89-101 (2003) doi:10.1038/nrc989
  Choudhary C et al. Signal transduction of oncogenic Flt3. Int J Hematol 82:93-9 (2005) doi:10.1532/IJH97.05090
  Stirewalt DL and Radich JP. The role of FLT3 in haematopoietic malignancies. Nat Rev Cancer 3:650-65 (2003) doi:10.1038/nrc1169
  Martelli AM et al. Phosphoinositide 3-kinase/Akt signaling pathway and its therapeutical implications for human acute myeloid leukemia. Leukemia 20:911-28 (2006) doi:10.1038/sj.leu.2404245
  Lennartsson J et al. Normal and oncogenic forms of the receptor tyrosine kinase kit. Stem Cells 23:16-43 (2005) doi:10.1634/stemcells.2004-0117
  Lorsbach RB and Downing JR. The role of the AML1 transcription factor in leukemogenesis. Int J Hematol 74:258-65 (2001) doi:10.1007/BF02982058
  Mizuki M et al. Suppression of myeloid transcription factors and induction of STAT response genes by AML-specific Flt3 mutations. Blood 101:3164-73 (2003) doi:10.1182/blood-2002-06-1677
  Mueller BU et al. ATRA resolves the differentiation block in t(15;17) acute myeloid leukemia by restoring PU.1 expression. Blood 107:3330-8 (2006) doi:10.1182/blood-2005-07-3068
  Roumier C et al. New mechanisms of AML1 gene alteration in hematological malignancies. Leukemia 17:9-16 (2003) doi:10.1038/sj.leu.2402766
  Scandura JM et al. Transcription factor fusions in acute leukemia: variations on a theme. Oncogene 21:3422-44 (2002) doi:10.1038/sj.onc.1205315
  Lutterbach B and Hiebert SW. Role of the transcription factor AML-1 in acute leukemia and hematopoietic differentiation. Gene 245:223-35 (2000) doi:10.1016/S0378-1119(00)00014-7
  Koschmieder S et al. Dysregulation of the C/EBPalpha differentiation pathway in human cancer. J Clin Oncol 27:619-28 (2009) doi:10.1200/JCO.2008.17.9812
  Gery S et al. Transcription profiling of C/EBP targets identifies Per2 as a gene implicated in myeloid leukemia. Blood 106:2827-36 (2005) doi:10.1182/blood-2005-01-0358
  Mueller BU et al. Heterozygous PU.1 mutations are associated with acute myeloid leukemia. Blood 100:998-1007 (2002) doi:10.1182/blood.V100.3.998
  Vangala RK et al. The myeloid master regulator transcription factor PU.1 is inactivated by AML1-ETO in t(8;21) myeloid leukemia. Blood 101:270-7 (2003) doi:10.1182/blood-2002-04-1288
  Muller-Tidow C et al. Translocation products in acute myeloid leukemia activate the Wnt signaling pathway in hematopoietic cells. Mol Cell Biol 24:2890-904 (2004) doi:10.1128/MCB.24.7.2890-2904.2004
  Muller C et al. The aberrant fusion proteins PML-RAR alpha and PLZF-RAR alpha contribute to the overexpression of cyclin A1 in acute promyelocytic leukemia. Blood 96:3894-9 (2000)
  Jing Y. The PML-RARalpha fusion protein and targeted therapy for acute promyelocytic leukemia. Leuk Lymphoma 45:639-48 (2004) doi:10.1080/10428190310001609933
  Alcalay M et al. Common themes in the pathogenesis of acute myeloid leukemia. Oncogene 20:5680-94 (2001) doi:10.1038/sj.onc.1204642
  Rice KL et al. Comprehensive genomic screens identify a role for PLZF-RARalpha as a positive regulator of cell proliferation via direct regulation of c-MYC. Blood 114:5499-511 (2009) doi:10.1182/blood-2009-03-206524
  Mikesch JH et al. The emerging role of Wnt signaling in the pathogenesis of acute myeloid leukemia. Leukemia 21:1638-47 (2007) doi:10.1038/sj.leu.2404732
